16bestgem Nannochloropsis gaditana: phosphatidylcholine biosynthesis III
Organism: Microchloropsis gaditana
3 reactions and 5 genes.

- S-adenosyl-L-methionine + O-phosphoethanolamine → H+ + S-adenosyl-L-homocysteine + N-methylethanolamine phosphate in the cytosol. phosphoethanolamine n-methyltransferase, encoded by (Naga_100106g4) or (Naga_100219g4 and Naga_100011g41 and Naga_100005g102).
- S-adenosyl-L-methionine + a phosphatidyl-N-methylethanolamine → a phosphatidyl-N-dimethylethanolamine + H+ + S-adenosyl-L-homocysteine in the cytosol. phospholipid n-methyltransferase, encoded by (Naga_100219g4 and Naga_100011g41 and Naga_100005g102) or (Naga_100219g4) or (Naga_100009g73).
- S-adenosyl-L-methionine + a phosphatidyl-N-dimethylethanolamine → a phosphatidylcholine + S-adenosyl-L-homocysteine + H+ in the cytosol. phospholipid n-methyltransferase, encoded by (Naga_100219g4 and Naga_100011g41 and Naga_100005g102) or (Naga_100219g4) or (Naga_100009g73).